Metabolic network seed_Seed83332_1 of Mycobacterium tuberculosis (strain ATCC 25618 / H37Rv): one group of reactions.

- L-threonine ammonia-lyase (2-oxobutanoate-forming) (rxn00737): L-threonine => 2-oxobutanoate + NH4(+) [cytoplasm]. Genes: peg.1561
- L-Aspartate-4-semialdehyde hydro-lyase (adding pyruvate and cyclizing) (rxn01644): pyruvate + L-aspartate 4-semialdehyde => H(+) + (S)-2,3-dihydrodipicolinate + 2 H2O [cytoplasm]. Genes: peg.2755
- 2-(Nomega-L-arginino)succinate arginine-lyase (fumarate-forming) (rxn00802): H(+) + fumarate + L-arginine <=> Argininosuccinic acid [cytoplasm]. Genes: peg.1661
- Pyridoxal 5-phosphate synthase (rxn05144): D-glyceraldehyde 3-phosphate + D-ribulose 5-phosphate + L-glutamine => pyridoxal 5'-phosphate + H(+) + L-glutamate + phosphate + 3 H2O [cytoplasm]. Genes: peg.2606 and peg.2608
- L-serine ammonia-lyase (rxn00165): L-serine => pyruvate + NH4(+) [cytoplasm]. Genes: peg.69
- R04558 (rxn03135): 5-[(5-phospho-1-deoxy-D-ribulos-1-ylimino)methylamino]-1-(5-phospho-beta-D-ribosyl)imidazole-4-carboxamide + L-glutamine => 5-amino-1-(5-phospho-beta-D-ribosyl)imidazole-4-carboxamide + D-erythro-1-(imidazol-4-yl)glycerol 3-phosphate + H(+) + L-glutamate [cytoplasm]. Genes: peg.1604 and peg.1607
- 1-(5'-Phosphoribosyl)-5-amino-4-(N-succinocarboxamide)-imidazole AMP-lyase (rxn03136): 5-amino-1-(5-phospho-beta-D-ribosyl)imidazole-4-carboxamide + fumarate <=> (2S)-2-[5-amino-1-(5-phospho-beta-D-ribosyl)imidazole-4-carboxamido]succinate [cytoplasm]. Genes: peg.777
- N6-(1,2-dicarboxyethyl)AMP AMP-lyase (fumarate-forming) (rxn00800): N6-(1,2-Dicarboxyethyl)-AMP <=> AMP + 4 H(+) + fumarate [cytoplasm]. Genes: peg.777

Group: Lyases: carbon-nitrogen lyases (EC 4.3)
